Tetrahydrofolate biosynthesis in Tropicimonas isoalkanivorans

Class: Cofactor biosynthesis. Proteins placed by automatic annotation (unreviewed entries).

Sub-pathway: 7,8-dihydrofolate from 2-amino-4-hydroxy-6-hydroxymethyl-7,8-dihydropteridine diphosphate and 4-aminobenzoate
Step 1 of 2: dihydropteroate synthase (EC 2.5.1.15). Genes: SAMN04488094_112144 (A0A1I1NY61)
  (7,8-dihydropterin-6-yl)methyl diphosphate + 4-aminobenzoate = 7,8-dihydropteroate + diphosphate [RHEA:19949]
Step 2 of 2: tetrahydrofolate synthase (EC 6.3.2.17); dihydrofolate synthase (EC 6.3.2.12). Genes: SAMN04488094_11353 (A0A1I1NWC8)
  (6S)-5,6,7,8-tetrahydrofolyl-(gamma-L-Glu)(n) + L-glutamate + ATP = (6S)-5,6,7,8-tetrahydrofolyl-(gamma-L-Glu)(n+1) + ADP + phosphate + H(+) [RHEA:10580]
  7,8-dihydropteroate + L-glutamate + ATP = 7,8-dihydrofolate + ADP + phosphate + H(+) [RHEA:23584]
  10-formyltetrahydrofolyl-(gamma-L-Glu)(n) + L-glutamate + ATP = 10-formyltetrahydrofolyl-(gamma-L-Glu)(n+1) + ADP + phosphate + H(+) [RHEA:51904]
  (6R)-5,10-methylenetetrahydrofolyl-(gamma-L-Glu)(n) + L-glutamate + ATP = (6R)-5,10-methylenetetrahydrofolyl-(gamma-L-Glu)(n+1) + ADP + phosphate + H(+) [RHEA:51912]

Not placed at a step:
Other members. Genes: SAMN04488094_11499 (A0A1I1PAN7)
